MapMan bin: Protein biosynthesis > ribosome biogenesis > large ribosomal subunit (LSU) > LSU proteome > component *(eL42)
Species: Solanum tuberosum
Database: MapMan bin assignment (Mercator4 v7, UniTato)
Identifier: 17.1.2.1.44
Parent bin: Protein biosynthesis > ribosome biogenesis > large ribosomal subunit (LSU) > LSU proteome

Genes assigned to this bin (4):
Soltu.DM.11G015520, Soltu.DM.03G026710, Soltu.DM.06G026670, Soltu.DM.11G014800
